Creatine biosynthesis in Toxostoma redivivum

Class: Amine and polyamine biosynthesis. Proteins placed by automatic annotation (unreviewed entries).

Sub-pathway: creatine from L-arginine and glycine
Step 1 of 2: glycine amidinotransferase (EC 2.1.4.1). Genes: Gatm (TOXRED_R03148, A0A7K5J0N8)
  L-arginine + glycine = guanidinoacetate + L-ornithine [RHEA:13201]
